# OMERI01G19510 targets

Organism: Oryza meridionalis
Source: PlantRegMap
Method: promoter scan with the factor's binding motif, no further support

Genes with the motif in their promoter (249):
OMERI10G14770 OMERI01G16230 NCRNA_188 OMERI07G20490 OMERI03G28000 OMERI08G03330 OMERI02G32470 OMERI10G07760 OMERI10G00150 OMERI04G04290 OMERI04G05140 OMERI08G03090 OMERI06G06360 OMERI02G13350 OMERI07G12490 OMERI06G26050 OMERI12G12850 OMERI04G03880 OMERI01G30750 OMERI10G09930 OMERI03G36750 OMERI04G01550 OMERI03G08770 OMERI02G33050 OMERI07G16180
OMERI09G06120 OMERI01G06780 OMERI03G03760 OMERI08G07280 OMERI03G06450 OMERI08G04550 OMERI12G08620 OMERI10G09380 OMERI09G08880 OMERI01G00100 OMERI01G01470 OMERI10G02410 OMERI03G16080 OMERI01G02720 OMERI08G05940 OMERI08G16770 OMERI05G16310 OMERI02G16900 OMERI09G02130 OMERI05G02360 OMERI06G21750 OMERI05G17060 OMERI10G04410 TRNA_285 OMERI02G00550
TRNA_122 OMERI01G38460 NCRNA_7104 OMERI07G20900 OMERI12G09160 OMERI02G00270 OMERI09G12470 OMERI09G15110 OMERI12G01580 OMERI07G00270 OMERI03G10180 OMERI01G02730 OMERI01G31950 OMERI05G03560 OMERI05G19880 OMERI04G16070 OMERI02G04700 OMERI05G19110 OMERI10G10070 OMERI05G10110 NCRNA_2091 OMERI12G05060 OMERI04G01680 OMERI01G01210 OMERI02G28600
OMERI07G09930 NCRNA_1631 OMERI03G23390 OMERI03G19980 OMERI02G10470 OMERI09G12140 OMERI06G26340 OMERI01G30720 OMERI02G06720 OMERI08G05470 OMERI07G17050 OMERI02G03340 OMERI06G15390 OMERI07G03330 OMERI06G06020 OMERI01G28540 OMERI09G01250 OMERI05G13230 OMERI12G06450 OMERI01G09390 OMERI09G00920 OMERI07G21590 OMERI08G14610 OMERI01G01970 OMERI04G18090
OMERI04G18100 OMERI06G27270 OMERI07G04650 NCRNA_633 OMERI03G14570 OMERI11G11090 OMERI02G24900 OMERI02G14800 OMERI02G07460 OMERI03G24810 OMERI01G41110 OMERI11G07390 OMERI05G00500 OMERI06G15850 OMERI08G13920 OMERI03G23770 OMERI01G24170 OMERI08G09210 OMERI03G13090 NCRNA_971 OMERI03G24360 OMERI05G00850 NCRNA_565 OMERI01G28900 OMERI08G00310
OMERI04G11680 OMERI10G10360 OMERI03G36980 OMERI10G08130 OMERI08G17160 OMERI01G12910 OMERI04G16550 OMERI08G11710 OMERI05G15270 OMERI12G00830 OMERI03G26620 OMERI10G09370 OMERI07G06850 OMERI06G26020 OMERI05G10480 OMERI04G20440 NCRNA_751 OMERI04G23080 OMERI04G08570 OMERI11G06870 OMERI04G14080 NCRNA_6753 OMERI02G33500 OMERI02G34380 OMERI04G22510
OMERI02G25020 OMERI02G28070 OMERI07G17100 OMERI01G34580 OMERI04G17230 OMERI04G17700 TRNA_318 OMERI11G03880 OMERI06G14980 OMERI06G16930 OMERI06G26380 OMERI03G35770 OMERI09G00290 OMERI02G15660 OMERI08G00010 OMERI02G24910 OMERI04G18890 OMERI09G09280 OMERI05G03530 OMERI03G05370 OMERI06G00180 OMERI10G07750 OMERI06G21850 OMERI05G02920 OMERI07G02450
OMERI10G06730 OMERI06G05380 OMERI09G06870 OMERI10G14820 OMERI06G26090 OMERI01G23070 NCRNA_1381 NCRNA_1081 TRNA_303 OMERI06G20890 OMERI07G04750 OMERI12G06360 OMERI05G23820 OMERI02G20370 OMERI01G23060 OMERI01G11350 OMERI08G02240 OMERI06G06570 OMERI04G22520 OMERI09G07090 OMERI02G16660 OMERI04G14860 OMERI11G14030 NCRNA_250 OMERI11G16070
OMERI03G26470 OMERI05G10410 OMERI04G15810 OMERI08G06560 OMERI03G09180 OMERI01G36450 OMERI09G02470 OMERI11G08490 OMERI03G35470 OMERI05G05720 OMERI01G02910 OMERI01G24450 OMERI02G35050 OMERI07G22870 OMERI02G08300 OMERI02G25720 OMERI04G22600 OMERI02G04130 OMERI03G16990 OMERI06G19530 OMERI03G00720 OMERI04G18130 OMERI02G30140 OMERI07G22230 OMERI05G21730
OMERI01G31670 OMERI02G30350 OMERI04G13140 OMERI09G02570 OMERI04G05020 OMERI01G11330 OMERI11G12490 OMERI07G05570 OMERI02G16810 OMERI05G04090 OMERI06G20730 OMERI02G20500 OMERI09G11300 OMERI06G27040 TRNA_394 OMERI07G13990 OMERI09G05740 OMERI12G13220 OMERI06G16520 OMERI05G08530 NCRNA_680 OMERI03G34270 OMERI02G31840 OMERI01G36260
